Organism: Prochlorococcus marinus MIT 9313, genome GCF_000011485.1 (Cyanobacteriota); 9 of 12 orthologous groups of one pathway present.

- AtpA, FoF1-type ATP synthase, alpha subunit (COG0056; EC 7.1.2.2): AKG35_RS07825 (WP_011130835.1, 505 aa)
  ATP + H2O + 4 H(+)(in) = ADP + phosphate + 5 H(+)(out)
- AtpD, FoF1-type ATP synthase, beta subunit (COG0055; EC 7.1.2.2): AKG35_RS07745 (WP_011130819.1, 488 aa)
  ATP + H2O + 4 H(+)(in) = ADP + phosphate + 5 H(+)(out)
- AtpG, FoF1-type ATP synthase, gamma subunit (COG0224; EC 7.1.2.2): AKG35_RS07820 (WP_011130834.1, 316 aa)
  ATP + H2O + 4 H(+)(in) = ADP + phosphate + 5 H(+)(out)
- AtpH, FoF1-type ATP synthase, delta subunit (COG0712; EC 7.1.2.2): AKG35_RS07830 (WP_011130836.1, 182 aa)
  ATP + H2O + 4 H(+)(in) = ADP + phosphate + 5 H(+)(out)
- AtpC, FoF1-type ATP synthase, epsilon subunit (COG0355; EC 7.1.2.2): AKG35_RS07750 (WP_011130820.1, 133 aa)
  ATP + H2O + 4 H(+)(in) = ADP + phosphate + 5 H(+)(out)
- AtpB, FoF1-type ATP synthase, membrane subunit a (COG0356; EC 7.1.2.2): AKG35_RS07850 (WP_011130840.1, 241 aa)
  ATP + H2O + 4 H(+)(in) = ADP + phosphate + 5 H(+)(out)
- AtpF, FoF1-type ATP synthase, membrane subunit b or b' (COG0711; EC 7.1.2.2): AKG35_RS07835 (WP_011130837.1, 172 aa), AKG35_RS07840 (WP_011130838.1, 151 aa)
  ATP + H2O + 4 H(+)(in) = ADP + phosphate + 5 H(+)(out)
- AtpE, FoF1-type ATP synthase, membrane subunit c/Archaeal/vacuolar-type H+-ATPase, subunit K (COG0636; EC 7.1.2.2): AKG35_RS07845 (WP_011130839.1, 82 aa)
  ATP + H2O + 4 H(+)(in) = ADP + phosphate + 5 H(+)(out)
- Atp1, FoF1-type ATP synthase subunit Atp1, cyanobacterial family (COG5756; EC 7.1.2.2): AKG35_RS13410 (WP_236069573.1, 158 aa)
  ATP + H2O + 4 H(+)(in) = ADP + phosphate + 5 H(+)(out)
Not found in this genome: AtpI (COG3312), AtpZ (COG5336), AtpR (COG5757)

Pathway or system: FoF1-type ATP synthase.
